AMP biosynthesis via de novo pathway in Helicobacter canis NCTC 12740

Class: Purine metabolism. Proteins placed by automatic annotation (unreviewed entries).

Sub-pathway: AMP from IMP
Step 1 of 2: adenylosuccinate synthase (EC 6.3.4.4). Genes: purA (HMPREF2087_00055, V8CJ83)
  IMP + L-aspartate + GTP = N(6)-(1,2-dicarboxyethyl)-AMP + GDP + phosphate + 2 H(+) [RHEA:15753]
Step 2 of 2: adenylosuccinate lyase (EC 4.3.2.2). Genes: HMPREF2087_00904 (V8CHG6)
  N(6)-(1,2-dicarboxyethyl)-AMP = fumarate + AMP [RHEA:16853]
  (2S)-2-[5-amino-1-(5-phospho-beta-D-ribosyl)imidazole-4-carboxamido]succinate = 5-amino-1-(5-phospho-beta-D-ribosyl)imidazole-4-carboxamide + fumarate [RHEA:23920]
